A KEGG organism pathway
Organism: Arcobacter suis (Prokaryotes > Bacteria > Campylobacterota > Arcobacter)
Projected from a reference pathway through KEGG orthologs, so not all of it need apply to this organism.

Reactions
* L-Tyrosine <=> 3-(4-Hydroxyphenyl)pyruvate. L-Tyrosine + 2-Oxoglutarate <=> 3-(4-Hydroxyphenyl)pyruvate + L-Glutamate (R00734, EC 2.6.1.1, 2.6.1.9). Catalysed by aspartate aminotransferase: aspB (ASUIS_1661); histidinol-phosphate aminotransferase: ASUIS_1920, hisC (ASUIS_2375).

The pathway described above: Tyrosine metabolism - Arcobacter suis
KEGG pathway asui00350
Class: Metabolism > Amino acid metabolism
